Cell wall organisation > hemicellulose > xylan > biosynthesis > xylan alpha-1,3-arabinosyltransferase
Solanum tuberosum, MapMan bin assignment (Mercator4 v7, UniTato)

Identifier: 21.2.2.1.4
Parent bin: Cell wall organisation > hemicellulose > xylan > biosynthesis

Genes assigned to this bin (1):
- Soltu.DM.03G033350
